Organism: Microterricola gilva. Proteins placed by automatic annotation (unreviewed entries).

Sub-pathway: ppGpp from GTP
Step 1 of 2: GTP diphosphokinase (EC 2.7.6.5). Genes: EV379_1324 (A0A4Q8AM70)
  GTP + ATP = guanosine 3'-diphosphate 5'-triphosphate + AMP [RHEA:22088]

Pathway: ppGpp biosynthesis (purine metabolism) in Microterricola gilva.
